Bacteroides salyersiae CL06T03C19

Carbohydrate-active enzymes of this genome, by CAZy family (locus or protein name [GenBank protein]).
Taxonomy ID: 291644
Lineage: cellular organisms; Bacteria; Pseudomonadati; FCB group; Bacteroidota/Chlorobiota group; Bacteroidota; Bacteroidia; Bacteroidales; Bacteroidaceae; Bacteroides
Glycoside Hydrolases (GH) in 211 proteins; GlycosylTransferases (GT) in 97 proteins; Polysaccharide Lyases (PL) in 21 proteins; Carbohydrate Esterases (CE) in 22 proteins; Carbohydrate-Binding Modules (CBM) in 35 proteins

GH2 (24): INE81_00880 (CbgA) (fragment) [QUT74460.1]; INE81_03701 [QUT77213.1]; INE81_01903 (Lacz_5) [QUT75446.1]; INE81_00965 [QUT74544.1]; INE81_00792 (fragment) [QUT74372.1]; INE81_01899 (Lacz_4) [QUT75442.1]; INE81_00505 [QUT74086.1]; INE81_04368 (Lacz_8) [QUT77873.1]; INE81_00818 (Lacz_2) [QUT74398.1]; INE81_04367 (Ebga_2) [QUT77872.1]; INE81_01036 [QUT74612.1]; INE81_00496 [QUT74077.1]; INE81_02971 (Lacz_6) [QUT76488.1]; INE81_00877 (Lacz_3) (fragment) [QUT74457.1]; INE81_01939 [QUT75482.1]; INE81_04363 (Lacz_7) [QUT77868.1]; INE81_04513 [QUT78016.1]; INE81_00843 (Csxa_1) [QUT74423.1]; INE81_00222 [QUT73807.1]; INE81_00410 (UidA) [QUT73992.1]; INE81_00510 [QUT74091.1]; INE81_01437 (Csxa_2) [QUT74994.1]; INE81_00606 (Lacz_1) [QUT74187.1]; INE81_04245 (Ebga_1) [QUT77750.1]
GH2+CBM32 (1): INE81_01273 [QUT74832.1]
GH3 (14): INE81_00526 (Xyl3a_3) [QUT74107.1]; INE81_04210 (Xyl3a_6) [QUT77717.1]; INE81_04075 [QUT77582.1]; INE81_00741 (BglB) [QUT74321.1]; INE81_00265 [QUT73850.1]; INE81_00642 [QUT74223.1]; INE81_04207 (Xyl3a_5) [QUT77714.1]; INE81_00386 [QUT73968.1]; INE81_00183 [QUT73770.1]; INE81_00266 [QUT73851.1]; INE81_01260 (Xyl3a_4) [QUT74819.1]; INE81_00525 (Xyl3a_2) [QUT74106.1]; INE81_00542 [QUT74123.1]; INE81_04310 (Xyl3a_7) [QUT77815.1]
GH3+CBM6 (1): INE81_01992 [QUT75533.1]
GH13 (5): INE81_01876 (PulA) [QUT75419.1]; INE81_01813 [QUT75357.1]; INE81_01168 (MalL) [QUT74738.1]; INE81_02933 (GlgB) [QUT76452.1]; INE81_02927 (AmyB) [QUT76446.1]
GH15 (1): INE81_04005 [QUT77514.1]
GH18 (1): INE81_00754 [QUT74334.1]
GH20 (10): INE81_01165 [QUT74735.1]; INE81_04514 [QUT78017.1]; INE81_03696 [QUT77208.1]; INE81_00608 (ExoI) [QUT74189.1]; INE81_01898 [QUT75441.1]; INE81_00284 (ChB) [QUT73869.1]; INE81_03308 [QUT76822.1]; INE81_04167 [QUT77674.1]; INE81_00750 [QUT74330.1]; INE81_03702 [QUT77214.1]
GH23 (2): INE81_03542 (MltF) [QUT77055.1]; INE81_04025 [QUT77534.1]
GH23+CBM50 (1): INE81_04443 [QUT77947.1]
GH24 (2): INE81_03886 [QUT77396.1]; INE81_02872 [QUT76391.1]
GH25 (1): INE81_03487 [QUT77000.1]
GH26 (1): INE81_01433 (Mana_1) [QUT74990.1]
GH28 (9): INE81_04011 [QUT77520.1]; INE81_04308 [QUT77813.1]; INE81_01427 [QUT74984.1]; INE81_04295 (PehX) [QUT77800.1]; INE81_04345 [QUT77850.1]; INE81_01425 [QUT74982.1]; INE81_00243 [QUT73828.1]; INE81_00264 [QUT73849.1]; INE81_03466 [QUT76979.1]
GH29 (5): INE81_00806 (fragment) [QUT74386.1]; INE81_00603 [QUT74184.1]; INE81_01904 [QUT75447.1]; INE81_01940 [QUT75483.1]; INE81_02812 [QUT76333.1]
GH30 (4): INE81_00527 (XynC) [QUT74108.1]; INE81_00949 [QUT74528.1]; INE81_00946 [QUT74525.1]; INE81_01513 [QUT75064.1]
GH31 (3): INE81_00761 [QUT74341.1]; INE81_04336 [QUT77841.1]; INE81_03069 [QUT76585.1]
GH32 (2): INE81_01759 [QUT75303.1]; INE81_01762 [QUT75306.1]
GH33 (3): INE81_01560 [QUT75110.1]; INE81_00974 (fragment) [QUT74552.1]; INE81_00973 (NedA) (fragment) [QUT74551.1]
GH35 (1): INE81_00768 (BgA) [QUT74348.1]
GH35+CBM32 (3): INE81_03796 [QUT77306.1]; INE81_00948 [QUT74527.1]; INE81_00795 [QUT74375.1]
GH36 (2): INE81_01029 (AgaA) [QUT74605.1]; INE81_00533 [QUT74114.1]
GH38 (3): INE81_00236 (fragment) [QUT73821.1]; INE81_01264 [QUT74823.1]; INE81_00234 (fragment) [QUT73819.1]
GH38+CBM32 (1): INE81_00411 [QUT73993.1]
GH39 (1): INE81_00882 [QUT74462.1]
GH43 (5): INE81_01890 (Xsa_2) [QUT75433.1]; INE81_04348 [QUT77853.1]; INE81_00507 [QUT74088.1]; INE81_04216 (XynD) [QUT77723.1]; INE81_01889 (Xsa_1) [QUT75432.1]
GH43+CBM91 (1): INE81_04298 [QUT77803.1]
GH51 (1): INE81_04206 [QUT77713.1]
GH57 (1): INE81_04198 [QUT77705.1]
GH65 (1): INE81_01802 (MalP) [QUT75346.1]
GH73 (2): INE81_02182 [QUT75722.1]; INE81_03846 [QUT77356.1]
GH73+CBM50 (1): INE81_02036 [QUT75576.1]
GH76 (1): INE81_01258 [QUT74817.1]
GH76+CBM6 (1): INE81_01272 [QUT74831.1]
GH78 (3): INE81_04325 [QUT77830.1]; INE81_01439 [QUT74996.1]; INE81_04346 [QUT77851.1]
GH78+GH33 (1): INE81_04328 [QUT77833.1]
GH84 (3): INE81_00122 (fragment) [QUT73710.1]; INE81_04238 [QUT77745.1]; INE81_00121 (fragment) [QUT73709.1]
GH85 (6): INE81_04455 [QUT77959.1]; INE81_00434 [QUT74016.1]; INE81_04234 [QUT77741.1]; INE81_00975 [QUT74553.1]; INE81_00799 [QUT74379.1]; INE81_00870 [QUT74450.1]
GH88 (3): INE81_00764 [QUT74344.1]; INE81_01438 [QUT74995.1]; INE81_00590 [QUT74171.1]
GH89 (3): INE81_00762 [QUT74342.1]; INE81_03617 [QUT77130.1]; INE81_03621 [QUT77134.1]
GH92 (12): INE81_04214 [QUT77721.1]; INE81_00884 [QUT74464.1]; INE81_04215 [QUT77722.1]; INE81_00947 [QUT74526.1]; INE81_04448 [QUT77952.1]; INE81_01271 [QUT74830.1]; INE81_00528 [QUT74109.1]; INE81_00874 [QUT74454.1]; INE81_03712 [QUT77224.1]; INE81_03697 [QUT77209.1]; INE81_04451 [QUT77955.1]; INE81_00497 [QUT74078.1]
GH95 (7): INE81_04311 [QUT77816.1]; INE81_00399 [QUT73981.1]; INE81_00615 [QUT74196.1]; INE81_01901 (fragment) [QUT75444.1]; INE81_00755 [QUT74335.1]; INE81_04331 [QUT77836.1]; INE81_01902 (fragment) [QUT75445.1]
GH97 (6): INE81_04456 (Susb_4) [QUT77960.1]; INE81_01172 [QUT74742.1]; INE81_03948 (Susb_3) [QUT77458.1]; INE81_01436 (Susb_2) [QUT74993.1]; INE81_01257 (Susb_1) [QUT74816.1]; INE81_01935 [QUT75478.1]
GH105 (5): INE81_02824 [QUT76344.1]; INE81_00727 [QUT74307.1]; INE81_04330 (Yter_1) [QUT77835.1]; INE81_04377 (Yter_2) [QUT77882.1]; INE81_00238 [QUT73823.1]
GH106 (3): INE81_00245 [QUT73830.1]; INE81_04366 [QUT77871.1]; INE81_03476 [QUT76989.1]
GH109 (2): INE81_01539 [QUT75090.1]; INE81_02795 [QUT76316.1]
GH110 (3): INE81_03067 (Glab_3) [QUT76583.1]; INE81_00819 (Glab_2) [QUT74399.1]; INE81_00814 (Glab_1) [QUT74394.1]
GH117 (1): INE81_00605 [QUT74186.1]
GH123 (2): INE81_00797 [QUT74377.1]; INE81_01088 [QUT74663.1]
GH125 (2): INE81_01259 [QUT74818.1]; INE81_00407 [QUT73989.1]
GH127 (1): INE81_04327 (Hypba1) [QUT77832.1]
GH130 (2): INE81_01434 [QUT74991.1]; INE81_03698 [QUT77210.1]
GH133 (1): INE81_04200 [QUT77707.1]
GH137+GH2+CBM57+CBM97 (1): INE81_04369 [QUT77874.1]
GH138 (1): INE81_04370 [QUT77875.1]
GH139 (1): INE81_04364 [QUT77869.1]
GH140 (2): INE81_04329 [QUT77834.1]; INE81_03053 [QUT76569.1]
GH141 (2): INE81_04337 [QUT77842.1]; INE81_04326 [QUT77831.1]
GH143+GH142 (1): INE81_04347 [QUT77852.1]
GH144 (1): INE81_00387 [QUT73969.1]
GH146 (1): INE81_03700 [QUT77212.1]
GH163 (1): INE81_00628 [QUT74209.1]
GH171 (3): INE81_00370 [QUT73953.1]; INE81_01540 [QUT75091.1]; INE81_00363 [QUT73946.1]
GH172 (1): INE81_01761 [QUT75305.1]
GH182 (2): INE81_02121 [QUT75661.1]; INE81_00473 [QUT74054.1]
GHnc (3): INE81_00813 [QUT74393.1]; INE81_00749 [QUT74329.1]; INE81_02282 [QUT75822.1]
GT1 (3): INE81_03516 [QUT77029.1]; INE81_02759 (fragment) [QUT76280.1]; INE81_02758 (fragment) [QUT76279.1]
GT2 (31): INE81_00558 (KfoC) [QUT74139.1]; INE81_00912 [QUT74491.1]; INE81_00910 [QUT74489.1]; INE81_03247 [QUT76761.1]; INE81_00325 [QUT73908.1]; INE81_00626 [QUT74207.1]; INE81_01858 [QUT75402.1]; INE81_00198 [QUT73785.1]; INE81_03167 [QUT76683.1]; INE81_01526 [QUT75077.1]; INE81_02807 [QUT76328.1]; INE81_00570 [QUT74151.1]; INE81_01069 [QUT74644.1]; INE81_00561 [QUT74142.1]; INE81_01862 [QUT75406.1]; INE81_00905 [QUT74484.1]; INE81_01302 [QUT74861.1]; INE81_03050 [QUT76566.1]; INE81_00565 [QUT74146.1]; INE81_00366 [QUT73949.1]; INE81_02962 [QUT76479.1]; INE81_03008 [QUT76525.1]; INE81_02376 [QUT75914.1]; INE81_03158 [QUT76674.1]; INE81_03494 (Ppm1) [QUT77007.1]; INE81_00560 [QUT74141.1]; INE81_00557 [QUT74138.1]; INE81_03246 (EpsE) [QUT76760.1]; INE81_03009 [QUT76526.1]; INE81_03024 [QUT76541.1]; INE81_03957 (RgtE) [QUT77466.1]
GT3 (1): INE81_02450 [QUT75983.1]
GT4 (35): INE81_02381 [QUT75919.1]; INE81_01300 [QUT74859.1]; INE81_02303 [QUT75843.1]; INE81_02309 [QUT75849.1]; INE81_04124 [QUT77631.1]; INE81_01864 (TarM) (fragment) [QUT75408.1]; INE81_01866 [QUT75410.1]; INE81_03010 [QUT76527.1]; INE81_01303 [QUT74862.1]; INE81_02806 [QUT76327.1]; INE81_02761 (Bsha_1) [QUT76282.1]; INE81_01859 (fragment) [QUT75403.1]; INE81_02373 [QUT75911.1]; INE81_04115 [QUT77622.1]; INE81_01863 (fragment) [QUT75407.1]; INE81_01306 (EpsD) [QUT74865.1]; INE81_02383 [QUT75921.1]; INE81_00909 [QUT74488.1]; INE81_02378 [QUT75916.1]; INE81_03161 (EpsF) [QUT76677.1]; INE81_03248 [QUT76762.1]; INE81_03244 (PglA) [QUT76758.1]; INE81_03157 (Bsha_2) [QUT76673.1]; INE81_02301 [QUT75841.1]; INE81_04199 [QUT77706.1]; INE81_01865 [QUT75409.1]; INE81_01304 [QUT74863.1]; INE81_00906 [QUT74485.1]; INE81_02305 [QUT75845.1]; INE81_01724 [QUT75268.1]; INE81_00572 [QUT74153.1]; INE81_01856 [QUT75400.1]; INE81_04113 [QUT77620.1]; INE81_04118 [QUT77625.1]; INE81_01860 (MshA) (fragment) [QUT75404.1]
GT5 (1): INE81_04196 (GlgA) (fragment) [QUT77703.1]
GT11 (1): INE81_00559 [QUT74140.1]
GT14 (1): INE81_00911 [QUT74490.1]
GT19 (1): INE81_04438 (LpxB) [QUT77942.1]
GT20 (1): INE81_04006 [QUT77515.1]
GT26 (2): INE81_02396 [QUT75934.1]; INE81_01871 [QUT75415.1]
GT28 (1): INE81_00461 (MurG) [QUT74043.1]
GT30 (1): INE81_01093 (WaaA) [QUT74668.1]
GT32 (1): INE81_03023 [QUT76540.1]
GT35 (2): INE81_02451 (Glgp_1) [QUT75984.1]; INE81_02767 (Glgp_2) [QUT76288.1]
GT51 (3): INE81_03594 (PbpC) [QUT77107.1]; INE81_02944 (MrcA) [QUT76462.1]; INE81_03039 (MtgA) [QUT76555.1]
GT119 (2): INE81_01218 [QUT74782.1]; INE81_00460 [QUT74042.1]
GT121 (1): INE81_00638 [QUT74219.1]
GT122 (1): INE81_01301 [QUT74860.1]
GTnc (8): INE81_03020 [QUT76537.1]; INE81_01307 [QUT74866.1]; INE81_00574 [QUT74155.1]; INE81_03026 [QUT76543.1]; INE81_02117 [QUT75657.1]; INE81_04121 [QUT77628.1]; INE81_00566 [QUT74147.1]; INE81_03163 [QUT76679.1]
PL1 (9): INE81_02064 (PelB) [QUT75604.1]; INE81_04338 [QUT77843.1]; INE81_03555 [QUT77068.1]; INE81_00232 [QUT73817.1]; INE81_04318 [QUT77823.1]; INE81_02063 [QUT75603.1]; INE81_00940 [QUT74519.1]; INE81_04353 [QUT77858.1]; INE81_04350 [QUT77855.1]
PL1+CBM111 (1): INE81_01766;BsCBM111 [QUT75310.1]
PL1+CBM77 (1): INE81_00310 [QUT73893.1]
PL8 (2): INE81_00604 (Chonabc_1) (fragment) [QUT74185.1]; INE81_00996 (CslA) [QUT74574.1]
PL10 (1): INE81_04504 [QUT78007.1]
PL11 (3): INE81_00223 [QUT73808.1]; INE81_00636 [QUT74217.1]; INE81_00244 (YesW) [QUT73829.1]
PL12 (1): INE81_02308 [QUT75848.1]
PL30 (1): INE81_00767 [QUT74347.1]
PL38 (1): INE81_00635 (fragment) [QUT74216.1]
CE4 (1): INE81_00690 (PgdA) [QUT74271.1]
CE7 (3): INE81_04301 (Axe7a_3) [QUT77806.1]; INE81_01426 (Axe7a_2) [QUT74983.1]; INE81_00726 (Axe7a_1) [QUT74306.1]
CE8 (4): INE81_04317 [QUT77822.1]; INE81_04376 (PemA) [QUT77881.1]; INE81_00586 [QUT74167.1]; INE81_04203 [QUT77710.1]
CE8+PL1 (1): INE81_04355 [QUT77860.1]
CE11 (1): INE81_04268 [QUT77773.1]
CE12+CBM109 (1): INE81_04204 [QUT77711.1]
CE12+CE12 (1): INE81_02088 [QUT75628.1]
CE12+CE8 (1): INE81_04374 [QUT77879.1]
CE19 (1): INE81_04344 [QUT77849.1]
CE20 (6): INE81_04365 [QUT77870.1]; INE81_01261 (fragment) [QUT74820.1]; INE81_00614 [QUT74195.1]; INE81_00523 [QUT74104.1]; INE81_03304 [QUT76818.1]; INE81_01262 (fragment) [QUT74821.1]
CE20+GH105 (1): INE81_00246 [QUT73831.1]
CBM6+CBM13 (1): INE81_04209 [QUT77716.1]
CBM32+CBM32+CBM32+CBM32 (1): INE81_01277 [QUT74836.1]
CBM35 (1): INE81_02284 [QUT75824.1]
CBM35+CBMnc+CBMnc+GH2+CBMnc (1): INE81_01263 [QUT74822.1]
CBM35+GH3 (1): INE81_01275 [QUT74834.1]
CBM50 (2): INE81_01472 [QUT75023.1]; INE81_02691 [QUT76217.1]
CBM50+CBM50+CBM50 (1): INE81_02496 [QUT76029.1]
CBM51 (1): INE81_00424 [QUT74006.1]
CBM62 (2): INE81_00637 [QUT74218.1]; INE81_00498 [QUT74079.1]
CBM89 (1): INE81_00233 [QUT73818.1]
CBM91+GH43 (1): INE81_02098 (fragment) [QUT75638.1]
CBM93+GH33 (1): neuraminidase [QUT76823.1]
CBM98+CBM48+GH13 (1): INE81_01809 [QUT75353.1]
CBM105 (1): INE81_00856 [QUT74436.1]
CBMnc+CBMnc+GH77 (1): INE81_01531 [QUT75082.1]